Pathway: Carbapenem biosynthesis - Marinobacter flavimaris
KEGG pathway mfli00332
Organism: Marinobacter flavimaris (Prokaryotes > Bacteria > other Gammaproteobacteria > Marinobacter)
Projected from a reference pathway through KEGG orthologs, so not all of it need apply to this organism.
Only part of this genome's gene assignments is listed here.
Class: Metabolism > Biosynthesis of other secondary metabolites

## Reactions
- L-Glutamate => L-Glutamyl 5-phosphate. ATP + L-Glutamate <=> ADP + L-Glutamyl 5-phosphate (R00239, EC 2.7.2.11). Catalysed by glutamate 5-kinase: proB (ACGK9W_21195).
